N(7)-methylguanine-tRNA biosynthesis in Huiozyma naganishii CBS 8797

Class: tRNA modification. Proteins placed by automatic annotation (unreviewed entries).

Member: tRNA (guanine(46)-N(7))-methyltransferase (EC 2.1.1.33). Genes: KNAG0A04290 (KNAG_0A04290, J7S3P8)
  guanosine(46) in tRNA + S-adenosyl-L-methionine = N(7)-methylguanosine(46) in tRNA + S-adenosyl-L-homocysteine [RHEA:42708]
Other members. Genes: KNAG0A04990 (KNAG_0A04990, J7RTS7)
